Protein glycosylation in Bambusicola thoracicus

Class: Protein modification. Proteins placed by automatic annotation (unreviewed entries).

Member: UDP-N-acetylglucosamine--dolichyl-phosphate N-acetylglucosaminephosphotransferase (EC 2.7.8.15). Genes: CIB84_002245 (A0A2P4TCB2)
  a di-trans,poly-cis-dolichyl phosphate + UDP-N-acetyl-alpha-D-glucosamine = an N-acetyl-alpha-D-glucosaminyl-diphospho-di-trans,poly-cis-dolichol + UMP [RHEA:13289]
Member: dolichyldiphosphatase (EC 3.6.1.43). Genes: CIB84_002352 (A0A2P4TC06)
  a di-trans,poly-cis-dolichyl diphosphate + H2O = a di-trans,poly-cis-dolichyl phosphate + phosphate + H(+) [RHEA:14385]
Member: xylosylprotein 4-beta-galactosyltransferase (EC 2.4.1.133). Genes: CIB84_014947 (A0A2P4SB20)
  3-O-(beta-D-xylosyl)-L-seryl-[protein] + UDP-alpha-D-galactose = 3-O-(beta-D-galactosyl-(1->4)-beta-D-xylosyl)-L-seryl-[protein] + UDP + H(+) [RHEA:15297]
Member: N-acetylgalactosaminide beta-1,3-galactosyltransferase (EC 2.4.1.122). Genes: CIB84_010310 (A0A2P4SP94)
  an N-acetyl-alpha-D-galactosaminyl derivative + UDP-alpha-D-galactose = a beta-D-galactosyl-(1->3)-N-acetyl-alpha-D-galactosaminyl derivative + UDP + H(+) [RHEA:15621]
Member: alpha-1,6-mannosyl-glycoprotein 6-beta-N-acetylglucosaminyltransferase (EC 2.4.1.155). Genes: CIB84_008800 (A0A2P4STN7), CIB84_000150 (A0A2P4TIA0)
  N(4)-{beta-D-GlcNAc-(1->2)-[beta-D-GlcNAc-(1->4)]-alpha-D-Man-(1->3)-[beta-D-GlcNAc-(1->2)-alpha-D-Man-(1->6)]-beta-D-Man-(1->4)-beta-D-GlcNAc-(1->4)-beta-D-GlcNAc}-L-asparaginyl-[protein] + UDP-N-acetyl-alpha-D-glucosamine = N(4)-{beta-D-GlcNAc-(1->2)-[beta-D-GlcNAc-(1->4)]-alpha-D-Man-(1->3)-[beta-D-GlcNAc-(1->2)-[beta-D-GlcNAc-(1->6)]-alpha-D-Man-(1->6)]-beta-D-Man-(1->4)-beta-D-GlcNAc-(1->4)-beta-D-GlcNAc}-L-asparaginyl-[protein] + UDP + H(+) [RHEA:16921]
Member: N-acetyllactosamine synthase (EC 2.4.1.90). Genes: CIB84_010060 (A0A2P4SQ14), CIB84_001048 (A0A2P4TFR4)
  N-acetyl-D-glucosamine + UDP-alpha-D-galactose = beta-D-galactosyl-(1->4)-N-acetyl-D-glucosamine + UDP + H(+) [RHEA:17745]
Member: dolichyl-phosphate beta-D-mannosyltransferase (EC 2.4.1.83). Genes: CIB84_001927 (A0A2P4TD75)
  a di-trans,poly-cis-dolichyl phosphate + GDP-alpha-D-mannose = a di-trans,poly-cis-dolichyl beta-D-mannosyl phosphate + GDP [RHEA:21184]
Member: dolichyl-diphosphooligosaccharide--protein glycotransferase (EC 2.4.99.18). Genes: CIB84_016073 (A0A2P4S7U7), CIB84_015160 (A0A2P4SAF0), CIB84_000315 (A0A2P4THU2)
  a di-trans,poly-cis-dolichyl diphosphooligosaccharide + L-asparaginyl-[protein] = N(4)-(oligosaccharide-(1->4)-N-acetyl-beta-D-glucosaminyl-(1->4)-N-acetyl-beta-D-glucosaminyl)-L-asparaginyl-[protein] + a di-trans,poly-cis-dolichyl diphosphate + H(+) [RHEA:22980]
Member: galactosylgalactosylxylosylprotein 3-beta-glucuronosyltransferase (EC 2.4.1.135). Genes: CIB84_017570 (A0A2P4S3J7), CIB84_007236 (A0A2P4SY19), CIB84_005595 (A0A2P4T2Q8), CIB84_004599 (A0A2P4T5I9)
  3-O-(beta-D-galactosyl-(1->3)-beta-D-galactosyl-(1->4)-beta-D-xylosyl)-L-seryl-[protein] + UDP-alpha-D-glucuronate = 3-O-(beta-D-GlcA-(1->3)-beta-D-Gal-(1->3)-beta-D-Gal-(1->4)-beta-D-Xyl)-L-seryl-[protein] + UDP + H(+) [RHEA:24168]
Member: GDP-Man:Man1GlcNAc2-PP-dolichol alpha-1,3-mannosyltransferase (EC 2.4.1.132); GDP-Man:Man2GlcNAc2-PP-dolichol alpha-1,6-mannosyltransferase (EC 2.4.1.257). Genes: CIB84_013358 (A0A2P4SFL3)
  a beta-D-Man-(1->4)-beta-D-GlcNAc-(1->4)-alpha-D-GlcNAc-diphospho-di-trans,poly-cis-dolichol + GDP-alpha-D-mannose = an alpha-D-Man-(1->3)-beta-D-Man-(1->4)-beta-D-GlcNAc-(1->4)-alpha-D-GlcNAc-diphospho-di-trans,poly-cis-dolichol + GDP + H(+) [RHEA:29515]
  an alpha-D-Man-(1->3)-beta-D-Man-(1->4)-beta-D-GlcNAc-(1->4)-alpha-D-GlcNAc-diphospho-di-trans,poly-cis-dolichol + GDP-alpha-D-mannose = an alpha-D-Man-(1->3)-[alpha-D-Man-(1->6)]-beta-D-Man-(1->4)-beta-D-GlcNAc-(1->4)-alpha-D-GlcNAc-diphospho-di-trans,poly-cis-dolichol + GDP + H(+) [RHEA:29519]
Member: GDP-Man:Man3GlcNAc2-PP-dolichol alpha-1,2-mannosyltransferase (EC 2.4.1.131). Genes: CIB84_015265 (A0A2P4SA60)
  an alpha-D-Man-(1->3)-[alpha-D-Man-(1->6)]-beta-D-Man-(1->4)-beta-D-GlcNAc-(1->4)-alpha-D-GlcNAc-diphospho-di-trans,poly-cis-dolichol + 2 GDP-alpha-D-mannose = an alpha-D-Man-(1->2)-alpha-D-Man-(1->2)-alpha-D-Man-(1->3)-[alpha-D-Man-(1->6)]-beta-D-Man-(1->4)-beta-D-GlcNAc-(1->4)-alpha-D-GlcNAc-diphospho-di-trans,poly-cis-dolichol + 2 GDP + 2 H(+) [RHEA:29523]
Member: dolichyl-P-Man:Man5GlcNAc2-PP-dolichol alpha-1,3-mannosyltransferase (EC 2.4.1.258). Genes: CIB84_006605 (A0A2P4SZW4), CIB84_006606 (A0A2P4SZW6)
  an alpha-D-Man-(1->2)-alpha-D-Man-(1->2)-alpha-D-Man-(1->3)-[alpha-D-Man-(1->6)]-beta-D-Man-(1->4)-beta-D-GlcNAc-(1->4)-alpha-D-GlcNAc-diphospho-di-trans,poly-cis-dolichol + a di-trans,poly-cis-dolichyl beta-D-mannosyl phosphate = an alpha-D-Man-(1->2)-alpha-D-Man-(1->2)-alpha-D-Man-(1->3)-[alpha-D-Man-(1->3)-alpha-D-Man-(1->6)]-beta-D-Man-(1->4)-beta-D-GlcNAc-(1->4)-alpha-D-GlcNAc-diphospho-di-trans,poly-cis-dolichol + a di-trans,poly-cis-dolichyl phosphate + H(+) [RHEA:29527]
Member: dolichyl-P-Man:Man7GlcNAc2-PP-dolichol alpha-1,6-mannosyltransferase (EC 2.4.1.260). Genes: CIB84_009756 (A0A2P4SQV3), CIB84_008097 (A0A2P4SVL4), CIB84_008096 (A0A2P4SVN6)
  an alpha-D-Man-(1->2)-alpha-D-Man-(1->2)-alpha-D-Man-(1->3)-[alpha-D-Man-(1->2)-alpha-D-Man-(1->3)-alpha-D-Man-(1->6)]-beta-D-Man-(1->4)-beta-D-GlcNAc-(1->4)-alpha-D-GlcNAc-diphospho-di-trans,poly-cis-dolichol + a di-trans,poly-cis-dolichyl beta-D-mannosyl phosphate = an alpha-D-Man-(1->2)-alpha-D-Man-(1->2)-alpha-D-Man-(1->3)-[alpha-D-Man-(1->2)-alpha-D-Man-(1->3)-[alpha-D-Man-(1->6)]-alpha-D-Man-(1->6)]-beta-D-Man-(1->4)-beta-D-GlcNAc-(1->4)-alpha-D-GlcNAc-diphospho-di-trans,poly-cis-dolichol + a di-trans,poly-cis-dolichyl phosphate + H(+) [RHEA:29535]
Member: glucosylceramide beta-1,4-galactosyltransferase (EC 2.4.1.274). Genes: CIB84_000141 (A0A2P4TIB2)
  a beta-D-glucosyl-(1<->1')-N-acylsphing-4-enine + UDP-alpha-D-galactose = a beta-D-Gal-(1->4)-beta-D-Glc-(1<->1)-Cer(d18:1(4E)) + UDP + H(+) [RHEA:31495]
Member: protein O-mannose beta-1,4-N-acetylglucosaminyltransferase (EC 2.4.1.312). Genes: CIB84_002695 (A0A2P4TB09)
  3-O-(alpha-D-mannosyl)-L-threonyl-[protein] + UDP-N-acetyl-alpha-D-glucosamine = 3-O-(N-acetyl-beta-D-glucosaminyl-(1->4)-alpha-D-mannosyl)-L-threonyl-[protein] + UDP + H(+) [RHEA:37663]
Member: polypeptide N-acetylgalactosaminyltransferase (EC 2.4.1.41). Genes: CIB84_000514 (A0A2P4TH86)
  L-threonyl-[protein] + UDP-N-acetyl-alpha-D-galactosamine = a 3-O-[N-acetyl-alpha-D-galactosaminyl]-L-threonyl-[protein] + UDP + H(+) [RHEA:52424]
  L-seryl-[protein] + UDP-N-acetyl-alpha-D-galactosamine = a 3-O-[N-acetyl-alpha-D-galactosaminyl]-L-seryl-[protein] + UDP + H(+) [RHEA:23956]
Member: ditrans,polycis-polyprenyl diphosphate synthase [(2E,6E)-farnesyl diphosphate specific] (EC 2.5.1.87). Genes: CIB84_007316 (A0A2P4SXV5)
  n isopentenyl diphosphate + (2E,6E)-farnesyl diphosphate = a di-trans,poly-cis-polyprenyl diphosphate + n diphosphate [RHEA:53008]
Member. Genes: CIB84_004809 (A0A2P4T4Y8)
  3-O-(alpha-D-mannosyl)-L-threonyl-[protein] + UDP-N-acetyl-alpha-D-glucosamine = 3-O-(N-acetyl-beta-D-glucosaminyl-(1->2)-alpha-D-mannosyl)-L-threonyl-[protein] + UDP + H(+) [RHEA:54128]
Member. Genes: CIB84_003820 (A0A2P4T7V6)
  an N-acetyl-alpha-neuraminyl-(2->3)-beta-D-galactosyl-(1->4)-N-acetyl-beta-D-glucosaminyl derivative + GDP-beta-L-fucose = an alpha-Neu5Ac-(2->3)-beta-D-Gal-(1->4)-[alpha-L-Fuc-(1->3)]-beta-D-GlcNAc derivative + GDP + H(+) [RHEA:56076]
Member: 4-galactosyl-N-acetylglucosaminide 3-alpha-L-fucosyltransferase (EC 2.4.1.152). Genes: CIB84_009257 (A0A2P4SSB2)
  an N-acetyl-alpha-neuraminyl-(2->3)-beta-D-galactosyl-(1->4)-N-acetyl-beta-D-glucosaminyl derivative + GDP-beta-L-fucose = an alpha-Neu5Ac-(2->3)-beta-D-Gal-(1->4)-[alpha-L-Fuc-(1->3)]-beta-D-GlcNAc derivative + GDP + H(+) [RHEA:56076]
  a beta-D-galactosyl-(1->4)-N-acetyl-beta-D-glucosaminyl derivative + GDP-beta-L-fucose = a beta-D-galactosyl-(1->4)-[alpha-L-fucosyl-(1->3)]-N-acetyl-beta-D-glucosaminyl derivative + GDP + H(+) [RHEA:14257]
  a neolactoside nLc4Cer + GDP-beta-L-fucose = a neolactoside III(3)-alpha-Fuc-nLc4Cer + GDP + H(+) [RHEA:48376]
  an alpha-Neu5Ac-(2->3)-beta-D-Gal-(1->4)-beta-D-GlcNAc-(1->3)-beta-D-Gal-(1->4)-beta-D-GlcNAc derivative + GDP-beta-L-fucose = an alpha-Neu5Ac-(2->3)-beta-D-Gal-(1->4)-beta-D-GlcNAc-(1->3)-beta-D-Gal-(1->4)-[alpha-L-Fuc-(1->3)]-beta-D-GlcNAc derivative + GDP + H(+) [RHEA:68044]
  an alpha-L-Fuc-(1->2)-beta-D-Gal-(1->4)-beta-D-GlcNAc derivative + GDP-beta-L-fucose = an alpha-L-Fuc-(1->2)-beta-D-Gal-(1->4)-[alpha-L-Fuc-(1->3)]-beta-D-GlcNAc derivative + GDP + H(+) [RHEA:77191]
  alpha-N-glycoloylneuraminosyl-(2->3)-beta-D-galactosyl-(1->4)-N-acetyl-beta-D-glucosaminyl-(1->3)-beta-D-galactosyl-(1->4)-N-acetyl-beta-D-glucosaminyl-(1->3)-beta-D-galactosyl-(1->4)-beta-D-glucosyl-(1<->1')-ceramide + GDP-beta-L-fucose = alpha-N-glycoloylneuraminosyl-(2->3)-beta-D-galactosyl-(1->4)-N-acetyl-beta-D-glucosaminyl-(1->3)-beta-D-galactosyl-(1->4)-[alpha-L-fucosyl-(1->3)]-N-acetyl-beta-D-glucosaminyl-(1->3)-beta-D-galactosyl-(1->4)-beta-D-glucosyl-(1<->1')-ceramide + GDP + H(+) [RHEA:48388]
  alpha-D-galactosyl-(1->3)-beta-D-galactosyl-(1->4)-N-acetyl-beta-D-glucosaminyl-(1->3)-beta-D-galactosyl-(1->4)-beta-D-glucosyl-(1<->1')-ceramide + GDP-beta-L-fucose = a neolactoside IV(3)-alpha-Gal,III(3)-alpha-Fuc-nLc4Cer + GDP + H(+) [RHEA:48380]
  beta-D-Gal-(1->4)-beta-D-GlcNAc-(1->3)-beta-D-Gal-(1->4)-D-Glc + GDP-beta-L-fucose = beta-D-Gal-(1->4)-[alpha-L-Fuc-(1->3)]-beta-D-GlcNAc-(1->3)-beta-D-Gal-(1->4)-D-Glc + GDP + H(+) [RHEA:77187]
Member: 4-galactosyl-N-acetylglucosaminide 3-alpha-L-fucosyltransferase (EC 2.4.1.152); 3-galactosyl-N-acetylglucosaminide 4-alpha-L-fucosyltransferase (EC 2.4.1.65). Genes: CIB84_015614 (A0A2P4S946)
  an N-acetyl-alpha-neuraminyl-(2->3)-beta-D-galactosyl-(1->4)-N-acetyl-beta-D-glucosaminyl derivative + GDP-beta-L-fucose = an alpha-Neu5Ac-(2->3)-beta-D-Gal-(1->4)-[alpha-L-Fuc-(1->3)]-beta-D-GlcNAc derivative + GDP + H(+) [RHEA:56076]
  a beta-D-galactosyl-(1->4)-N-acetyl-beta-D-glucosaminyl derivative + GDP-beta-L-fucose = a beta-D-galactosyl-(1->4)-[alpha-L-fucosyl-(1->3)]-N-acetyl-beta-D-glucosaminyl derivative + GDP + H(+) [RHEA:14257]
  an alpha-Neu5Ac-(2->3)-beta-D-Gal-(1->4)-beta-D-GlcNAc-(1->3)-beta-D-Gal-(1->4)-[alpha-L-Fuc-(1->3)]-beta-D-GlcNAc derivative + GDP-beta-L-fucose = an alpha-Neu5Ac-(2->3)-beta-D-Gal-(1->4)-[alpha-L-Fuc-(1->3)]-beta-D-GlcNAc-(1->3)-beta-D-Gal-(1->4)-[alpha-L-Fuc-(1->3)]-beta-D-GlcNAc derivative + GDP + H(+) [RHEA:52864]
  beta-D-galactosyl-(1->4)-N-acetyl-D-glucosamine + GDP-beta-L-fucose = beta-D-galactosyl-(1->4)-[alpha-L-fucosyl-(1->3)]-N-acetyl-D-glucosamine + GDP + H(+) [RHEA:62824]
  a beta-D-galactosyl-(1->3)-N-acetyl-beta-D-glucosaminyl derivative + GDP-beta-L-fucose = a beta-D-galactosyl-(1->3)-[alpha-L-fucosyl-(1->4)]-N-acetyl-beta-D-glucosaminyl derivative + GDP + H(+) [RHEA:23628]
  an alpha-Neu5Ac-(2->3)-beta-D-Gal-(1->3)-D-GlcNAc derivative + GDP-beta-L-fucose = an alpha-Neu5Ac-(2->3)-beta-D-Gal-(1->3)-[alpha-L-Fuc-(1->4)]-beta-D-GlcNAc derivative + GDP + H(+) [RHEA:62904]
Member: 4-galactosyl-N-acetylglucosaminide 3-alpha-L-fucosyltransferase (EC 2.4.1.152). Genes: CIB84_006170 (A0A2P4T153)
  an N-acetyl-alpha-neuraminyl-(2->3)-beta-D-galactosyl-(1->4)-N-acetyl-beta-D-glucosaminyl derivative + GDP-beta-L-fucose = an alpha-Neu5Ac-(2->3)-beta-D-Gal-(1->4)-[alpha-L-Fuc-(1->3)]-beta-D-GlcNAc derivative + GDP + H(+) [RHEA:56076]
  a beta-D-galactosyl-(1->4)-N-acetyl-beta-D-glucosaminyl derivative + GDP-beta-L-fucose = a beta-D-galactosyl-(1->4)-[alpha-L-fucosyl-(1->3)]-N-acetyl-beta-D-glucosaminyl derivative + GDP + H(+) [RHEA:14257]
  an alpha-Neu5Ac-(2->3)-beta-D-Gal-(1->4)-beta-D-GlcNAc-(1->3)-beta-D-Gal-(1->4)-beta-D-GlcNAc derivative + GDP-beta-L-fucose = an alpha-Neu5Ac-(2->3)-beta-D-Gal-(1->4)-beta-D-GlcNAc-(1->3)-beta-D-Gal-(1->4)-[alpha-L-Fuc-(1->3)]-beta-D-GlcNAc derivative + GDP + H(+) [RHEA:68044]
  an alpha-Neu5Ac-(2->3)-beta-D-Gal-(1->4)-beta-D-GlcNAc6S derivative + GDP-beta-L-fucose = an alpha-Neu5Ac-(2->3)-beta-D-Gal-(1->4)-[alpha-L-Fuc-(1->3)]-beta-D-GlcNAc6S derivative + GDP + H(+) [RHEA:62004]
Member: peptide-O-fucosyltransferase (EC 2.4.1.221). Genes: CIB84_007587 (A0A2P4SX35), CIB84_002923 (A0A2P4TAF1)
  L-seryl-[protein] + GDP-beta-L-fucose = 3-O-(alpha-L-fucosyl)-L-seryl-[protein] + GDP + H(+) [RHEA:63644]
  L-threonyl-[protein] + GDP-beta-L-fucose = 3-O-(alpha-L-fucosyl)-L-threonyl-[protein] + GDP + H(+) [RHEA:70491]
Member: peptide-O-fucosyltransferase (EC 2.4.1.221). Genes: CIB84_016491 (A0A2P4S6M9)
  L-threonyl-[protein] + GDP-beta-L-fucose = 3-O-(alpha-L-fucosyl)-L-threonyl-[protein] + GDP + H(+) [RHEA:70491]
  L-seryl-[protein] + GDP-beta-L-fucose = 3-O-(alpha-L-fucosyl)-L-seryl-[protein] + GDP + H(+) [RHEA:63644]
Member: polyprenal reductase (EC 1.3.1.94); 3-oxo-5alpha-steroid 4-dehydrogenase (NADP(+)) (EC 1.3.1.22). Genes: CIB84_016328 (A0A2P4S733)
  a di-trans,poly-cis-dolichal + NADP(+) = a di-trans,poly-cis-polyprenal + NADPH + H(+) [RHEA:80727]
  17beta-hydroxy-5alpha-androstan-3-one + NADP(+) = testosterone + NADPH + H(+) [RHEA:50820]
  androst-4-ene-3,17-dione + NADPH + H(+) = 5alpha-androstan-3,17-dione + NADP(+) [RHEA:50816]
  a 3-oxo-5alpha-steroid + NADP(+) = a 3-oxo-Delta(4)-steroid + NADPH + H(+) [RHEA:54384]
Member: polyprenal reductase (EC 1.3.1.94); 3-oxo-5alpha-steroid 4-dehydrogenase (NADP(+)) (EC 1.3.1.22). Genes: CIB84_010388 (A0A2P4SP13)
  a di-trans,poly-cis-dolichal + NADP(+) = a di-trans,poly-cis-polyprenal + NADPH + H(+) [RHEA:80727]
  17beta-hydroxy-5alpha-androstan-3-one + NADP(+) = testosterone + NADPH + H(+) [RHEA:50820]
  a 3-oxo-5alpha-steroid + NADP(+) = a 3-oxo-Delta(4)-steroid + NADPH + H(+) [RHEA:54384]
Other members. Genes: CIB84_015957 (A0A2P4S863), CIB84_013866 (A0A2P4SE65), CIB84_013598 (A0A2P4SEX2), CIB84_012657 (A0A2P4SHK3), CIB84_012460 (A0A2P4SI49), CIB84_012314 (A0A2P4SIJ3), CIB84_011360 (A0A2P4SL97), CIB84_010194 (A0A2P4SPN0), CIB84_010081 (A0A2P4SPZ0), CIB84_009544 (A0A2P4SRH2), CIB84_009004 (A0A2P4ST07), CIB84_008585 (A0A2P4SU64), CIB84_007079 (A0A2P4SYJ6), CIB84_006461 (A0A2P4T0A0), CIB84_005349 (A0A2P4T3G5), CIB84_003021 (A0A2P4TA39), CIB84_002688 (A0A2P4TB20), CIB84_002496 (A0A2P4TBM1), CIB84_002174 (A0A2P4TCH8), CIB84_002074 (A0A2P4TCT3), CIB84_001782 (A0A2P4TDM4), CIB84_000226 (A0A2P4TI40)
